Phosphatidylethanolamine biosynthesis in Mycobacterium nonchromogenicum

Class: Phospholipid metabolism. Proteins placed by automatic annotation (unreviewed entries).

Sub-pathway: phosphatidylethanolamine from CDP-diacylglycerol
Step 2 of 2: phosphatidylserine decarboxylase (EC 4.1.1.65). Genes: psd (AWC18_06130, A0A1X1ZHJ9)
  a 1,2-diacyl-sn-glycero-3-phospho-L-serine + H(+) = a 1,2-diacyl-sn-glycero-3-phosphoethanolamine + CO2 [RHEA:20828]
